# RNA processing > RNA surveillance > mRNA deadenylation-dependent decay > mRNA deadenylation > CCR4-NOT complex > component NOT3/5

Organism: Ananas comosus
Source: MapMan bin assignment (PLAZA 5.0)

Genes assigned to this bin (2):
- LOC109712832 (general negative regulator of transcription subunit 3-like)
- LOC109715471 (CCR4-NOT transcription complex subunit 3-like)

Identifier: 16.4.2.1.2.5
Parent bin: RNA processing > RNA surveillance > mRNA deadenylation-dependent decay > mRNA deadenylation > CCR4-NOT complex
